L-isoleucine biosynthesis in Actinomyces graevenitzii C83

Class: Amino-acid biosynthesis. Proteins placed by automatic annotation (unreviewed entries).

Sub-pathway: 2-oxobutanoate from L-threonine
Step 1 of 1: threonine ammonia-lyase (EC 4.3.1.19). Genes: ilvA (HMPREF0045_01818, G9PHU4)
  L-threonine = 2-oxobutanoate + NH4(+) [RHEA:22108]

Sub-pathway: L-isoleucine from 2-oxobutanoate
Step 1 of 4: acetolactate synthase (EC 2.2.1.6). Genes: HMPREF0045_00274 (G9PCZ5), HMPREF0045_00275 (G9PCZ6)
  2 pyruvate + H(+) = (2S)-2-acetolactate + CO2 [RHEA:25249]
Step 2 of 4: ketol-acid reductoisomerase (NADP(+)) (EC 1.1.1.86); ketol-acid reductoisomerase [NAD(P)(+)] (EC 1.1.1.383). Genes: ilvC (HMPREF0045_00276, G9PCZ7)
  (2R)-2,3-dihydroxy-3-methylbutanoate + NADP(+) = (2S)-2-acetolactate + NADPH + H(+) [RHEA:22068]
  (2R,3R)-2,3-dihydroxy-3-methylpentanoate + NADP(+) = (S)-2-ethyl-2-hydroxy-3-oxobutanoate + NADPH + H(+) [RHEA:13493]
Step 3 of 4: dihydroxy-acid dehydratase (EC 4.2.1.9). Genes: ilvD (HMPREF0045_01817, G9PHU3)
  (2R,3R)-2,3-dihydroxy-3-methylpentanoate = (S)-3-methyl-2-oxopentanoate + H2O [RHEA:27694]
  (2R)-2,3-dihydroxy-3-methylbutanoate = 3-methyl-2-oxobutanoate + H2O [RHEA:24809]
Step 4 of 4: branched-chain-amino-acid transaminase (EC 2.6.1.42). Genes: HMPREF0045_00277 (G9PCZ8)
  L-isoleucine + 2-oxoglutarate = (S)-3-methyl-2-oxopentanoate + L-glutamate [RHEA:24801]
  L-valine + 2-oxoglutarate = 3-methyl-2-oxobutanoate + L-glutamate [RHEA:24813]
  L-leucine + 2-oxoglutarate = 4-methyl-2-oxopentanoate + L-glutamate [RHEA:18321]
